Detoxification

Organism: Dioscorea rotundata
Source: Plant Reactome R-DRO-9613003

Inferred computationally, by protein orthology, from the curated rice pathway; names of forms and residue numbers follow that pathway's proteins.

Part of: Metabolism and regulation
Contains the pathways:
- Reactive oxygen species (ROS) homeostasis

Genes (sub-pathways included) (13): DRNTG_19350, DRNTG_32659, DRNTG_34990, LOC120250064, LOC120250413, LOC120251600, LOC120259997, LOC120263800, LOC120264328, LOC120265724, LOC120273827, LOC120275696, LOC120283308
Oryza sativa Japonica Group genes: RBOHE, RBOHF